# Amino acid metabolism > degradation > branched-chain amino acid > leucine

Organism: Elaeis guineensis
Source: MapMan bin assignment (PLAZA 5.0)

Amino acid metabolism > degradation > branched-chain amino acid > leucine > methylcrotonoyl-CoA carboxylase heterodimer (2):
p5.00_sc00031_p0110, p5.00_sc00095_p0046

Amino acid metabolism > degradation > branched-chain amino acid > leucine > hydroxymethylglutaryl-CoA lyase (2):
p5.00_sc00094_p0020, p5.00_sc00189_p0012

Amino acid metabolism > degradation > branched-chain amino acid > leucine > methylglutaconyl-CoA hydratase (1):
p5.00_sc00023_p0141

Identifier: 4.2.7.5
Parent bin: Amino acid metabolism > degradation > branched-chain amino acid
Child terms with annotated genes: Amino acid metabolism > degradation > branched-chain amino acid > leucine > methylcrotonoyl-CoA carboxylase heterodimer (2); Amino acid metabolism > degradation > branched-chain amino acid > leucine > hydroxymethylglutaryl-CoA lyase (2); Amino acid metabolism > degradation > branched-chain amino acid > leucine > methylglutaconyl-CoA hydratase (1)
